Protein modification > phosphorylation > protein aspartate phosphatase superfamily > FCP phosphatase families > subcluster H/CPL1-2 phosphatase
Calamus simplicifolius, MapMan bin assignment (PLAZA 5.0)

Identifier: 18.4.26.1.5
Parent bin: Protein modification > phosphorylation > protein aspartate phosphatase superfamily > FCP phosphatase families

Genes assigned to this bin (4):
CALSI_Maker00015012, CALSI_Maker00008912, CALSI_Maker00029974, CALSI_Maker00019309
